myo-inositol biosynthesis

Organism: Oropetium thomaeum
Source: OthomaeumCyc enzyme list, placed on PMN pathways by enzyme name (computationally predicted pathway/genome database)

Identifier: PWY-2301
Pathway class: Cyclitol Biosynthesis
Evidence in the reference record: computational

Summary (from the reference record of this pathway):
Inositol is the generic name for 1,2,3,4,5,6-cyclohexanehexol. Epimerization of the six hydroxyl groups results in nine stereoisomers. myo-Inositol is the physiologically most common tereoisomer and is abundantly (but not universally) distributed throughout much of the biological system. myo-Inositol is an essential polyol in eukaryotes, where its phospholipid derivative phosphatidylinositol (PI) is an important constituent of phospholipid membranes. PI is also cleaved by phospholipase C to generate inositol phosphate (IP) and diacyglycerol, both of which are central cell signalling molecules. In prokaryotes inositol is not as widely spread as in eukaryotes. While it is commonly found in archaebacteria, where its derivatives serve an important role in osmotic protection at high temperatures [PMID 12220406], it is absent (or present in very low amounts) from most eubacteria, with the exception of the Actinomycetales group, which includes the streptomycetes, corynebacteria and mycobacteria. In these organisms a phosphorylated inositol is an intermediate in the synthesis of a major thiol called mycothiol [PMID 11544359]. Mycothiol is important in maintaining the redox balance in the cell, in protection from oxidative stress, and in cysteine storage. In addition, the corynebacteria and mycobacteria produce several cell wall lipoglycans from PI. In these compounds the lipid moieties which are attached to the PI act as anchors in the cell envelope. PI-containing molecules have been shown to be essential for growth of the fast-growing species Mycobacterium smegmatis, as mutants lacking PI synthase are not viable [PMID 10889206]. In most other eubacteria inositol compounds (small soluble molecules or lipids) are undetected or represent very minor components. Earlier work found that various strains of Escherichia coli, Salmonella enterica enterica serovar Typhimurium and Pseudomonas sp. did not contain any PI [PMID 4552305, 844323]. Later work discovered readily measurable amounts of PI and PI synthase in Pseudomonas syringae, Pantoea agglomerans, and Ice+ strains of Escherichia coli (these are strains that promote ice-nucleation) [PMID 1848220]. However, phosphatidylinositol in these Escherichia coli strains represents less than 0.01% of total phospholipid in the cells [PMID 1848220]. In all myo-inositol-producing organisms studied to date myo-inositol is produced via dephosphorylation of L-myo-inositol 1-phosphate, which is generated from glucose 6-phosphate in a rate-limiting step by L-myo-inositol 1-phosphate synthase (MIPS).

Steps:
1. D-glucopyranose 6-phosphate => 1D-myo-inositol 3-monophosphate (EC 5.5.1.4; MYO-INOSITOL-1-PHOSPHATE-SYNTHASE-RXN)
   enzyme: inositol-3-phosphate synthase, encoded by Oropetium_20150105_21065, Oropetium_20150105_00355
2. 1D-myo-inositol 3-monophosphate + H2O => myo-inositol + phosphate (EC 3.1.3.25; MYO-INOSITOL-1OR-4-MONOPHOSPHATASE-RXN)
   no enzyme is linked to this step in the database

Genes (2): Oropetium_20150105_21065, Oropetium_20150105_00355
